Organism: Anaerovirgula multivorans. Proteins placed by automatic annotation (unreviewed entries).

Sub-pathway: D-glyceraldehyde 3-phosphate and glycerone phosphate from D-tagatose 6-phosphate
Step 1 of 2: tagatose-6-phosphate kinase (EC 2.7.1.144). Genes: SAMN05446037_1004261 (A0A239C349), deoK (SAMN05446037_1012101, A0A239FAS7), SAMN05446037_102359 (A0A239HS64), SAMN05446037_103133 (A0A239IWS7)
  D-tagatofuranose 6-phosphate + ATP = D-tagatofuranose 1,6-bisphosphate + ADP + H(+) [RHEA:12420]

Pathway: D-tagatose 6-phosphate degradation (carbohydrate metabolism) in Anaerovirgula multivorans.
